L-valine biosynthesis in Amycolatopsis coloradensis

Class: Amino-acid biosynthesis. Proteins placed by automatic annotation (unreviewed entries).

Sub-pathway: L-valine from pyruvate
Step 1 of 4: acetolactate synthase (EC 2.2.1.6). Genes: BS329_19870 (A0A1R0KS94), BS329_19865 (A0A1R0KSC0)
  2 pyruvate + H(+) = (2S)-2-acetolactate + CO2 [RHEA:25249]
Step 2 of 4: ketol-acid reductoisomerase (NADP(+)) (EC 1.1.1.86); ketol-acid reductoisomerase [NAD(P)(+)] (EC 1.1.1.383). Genes: ilvC (BS329_19875, A0A1R0KS48)
  (2R)-2,3-dihydroxy-3-methylbutanoate + NADP(+) = (2S)-2-acetolactate + NADPH + H(+) [RHEA:22068]
  (2R,3R)-2,3-dihydroxy-3-methylpentanoate + NADP(+) = (S)-2-ethyl-2-hydroxy-3-oxobutanoate + NADPH + H(+) [RHEA:13493]
Step 3 of 4: dihydroxy-acid dehydratase (EC 4.2.1.9). Genes: ilvD (BS329_31635, A0A1R0KJH1), ilvD (BS329_19855, A0A1R0KS39)
  (2R)-2,3-dihydroxy-3-methylbutanoate = 3-methyl-2-oxobutanoate + H2O [RHEA:24809]
  (2R,3R)-2,3-dihydroxy-3-methylpentanoate = (S)-3-methyl-2-oxopentanoate + H2O [RHEA:27694]
Step 4 of 4: branched-chain-amino-acid transaminase (EC 2.6.1.42). Genes: ilvE (BS329_34070, A0A1R0KI50)
  L-leucine + 2-oxoglutarate = 4-methyl-2-oxopentanoate + L-glutamate [RHEA:18321]
  L-isoleucine + 2-oxoglutarate = (S)-3-methyl-2-oxopentanoate + L-glutamate [RHEA:24801]
  L-valine + 2-oxoglutarate = 3-methyl-2-oxobutanoate + L-glutamate [RHEA:24813]
Step 4 of 4: branched-chain-amino-acid transaminase (EC 2.6.1.42). Genes: BS329_36065 (A0A1R0KGA5)
  L-leucine + 2-oxoglutarate = 4-methyl-2-oxopentanoate + L-glutamate [RHEA:18321]
  L-valine + 2-oxoglutarate = 3-methyl-2-oxobutanoate + L-glutamate [RHEA:24813]
  L-isoleucine + 2-oxoglutarate = (S)-3-methyl-2-oxopentanoate + L-glutamate [RHEA:24801]
Step 4 of 4: branched-chain-amino-acid transaminase (EC 2.6.1.42). Genes: BS329_38445 (A0A1R0KF38)
  L-valine + 2-oxoglutarate = 3-methyl-2-oxobutanoate + L-glutamate [RHEA:24813]
  L-isoleucine + 2-oxoglutarate = (S)-3-methyl-2-oxopentanoate + L-glutamate [RHEA:24801]
  L-leucine + 2-oxoglutarate = 4-methyl-2-oxopentanoate + L-glutamate [RHEA:18321]
